Histidine biosynthesis in Listeria innocua Clip11262

Genome GCF_000195795.1 (Bacilli); 10 of 11 orthologous groups present.

- PrsA, Phosphoribosylpyrophosphate synthetase (COG0462; EC 2.7.6.1): LIN_RS01205 (WP_003764989.1, 318 aa), LIN_RS02640 (WP_003765526.1, 311 aa)
- HisG, ATP phosphoribosyltransferase (COG0040; EC 2.4.2.17): LIN_RS02980 (WP_010990496.1, 213 aa)
- HisI2, Phosphoribosyl-ATP pyrophosphohydrolase (COG0140; EC 3.6.1.31): LIN_RS02945 (WP_010990491.1, 103 aa)
- HisI1, Phosphoribosyl-AMP cyclohydrolase (COG0139; EC 3.5.4.19): LIN_RS02950 (WP_010990492.1, 105 aa)
- HisA, Phosphoribosylformimino-5-aminoimidazole carboxamide ribonucleotide (ProFAR) isomerase (COG0106; EC 5.3.1.16): LIN_RS02960 (WP_010990493.1, 240 aa)
- HisF, Imidazole glycerol-phosphate, synthase subunit (COG0107; EC 4.3.2.10): LIN_RS02955 (WP_003760706.1, 251 aa)
- HisH, Imidazole glycerol-phosphate synthase, glutamine amidotransferase subunit (COG0118; EC 4.3.2.10): LIN_RS02965 (WP_003770710.1, 208 aa)
- HisB2, Imidazole glycerol-phosphate dehydratase (COG0131; EC 4.2.1.19): LIN_RS02970 (WP_010990494.1, 194 aa)
- HIS2, Histidinol phosphatase, PHP family (COG1387; EC 3.1.3.15): LIN_RS02990 (WP_010990498.1, 275 aa), LIN_RS06090 (WP_010990822.1, 570 aa)
- HisD, Histidinol dehydrogenase (COG0141; EC 1.1.1.23): LIN_RS02975 (WP_010990495.1, 427 aa)
Not found in this genome: HisB1/GmhB (COG0241)
